EMBL GEMs Streptomyces albus subsp albus NRRL F 4971: TCA cycle
Organism: Streptomyces albus subsp albus NRRL F 4971
4 reactions and 3 genes.
The model file names no subsystems; reactions are grouped by the subsystem or pathway that their identifiers have in BiGG, VMH, KEGG or MetaCyc, so a group may be only a fragment of its pathway.

1. 2-oxoglutarate synthase (rev) (OOR3r), EC 1.2.7.3
   2-Oxoglutarate + CoA + H+ + Oxidized ferredoxin → CO2 + Succinyl-CoA + Reduced ferredoxin  (cytosol)

2. Pyruvate carboxylase (PC), EC 6.4.1.1
   ATP + Bicarbonate + Pyruvate → ADP + H+ + Oxaloacetate + Phosphate  (cytosol)
   Genes: WP_030542820.1

3. Pyruvate dehydrogenase (dihydrolipoamide dehydrogenase) reversible (PDHcr), EC 1.8.1.4
   NAD+ + Dihydrolipoamide → H+ + NADH + Lipoamide  (cytosol)
   Genes: WP_030548024.1 and WP_078843692.1

4. Oxoglutarate dehydrogenase (lipoamide) (AKGDa), EC 1.2.4.2
   2-Oxoglutarate + H+ + Lipoamide ⇌ CO2 + S Succinyldihydrolipoamide  (cytosol)

Genes: WP_030542820.1, WP_030548024.1, WP_078843692.1